A KEGG organism pathway
Organism: Spirillospora sp. NBC_01491 (Prokaryotes > Bacteria > Actinomycetota > Spirillospora)
Projected from a reference pathway through KEGG orthologs, so not all of it need apply to this organism.

[Reactions]
- Homogentisate => 4-Maleylacetoacetate. Homogentisate + Oxygen <=> 4-Maleylacetoacetate (R02519, EC 1.13.11.5). Catalysed by homogentisate 1,2-dioxygenase: OHA34_21860, OHA34_27450.
- 4-Fumarylacetoacetate => Fumarate + Acetoacetate. Acetoacetate + Fumarate <=> 4-Fumarylacetoacetate + H2O (R01364, EC 3.7.1.2). Catalysed by fumarylacetoacetase: fahA (OHA34_21870).
- Acrylamide => Acrylic acid. Acrylic acid + Ammonia <=> Acrylamide + H2O (R05551, EC 3.5.1.4). Catalysed by amidase: OHA34_06755, OHA34_13405, OHA34_33600.
- Phenylacetaldehyde => Phenylacetic acid. Phenylacetaldehyde + NAD+ + H2O <=> Phenylacetic acid + NADH + H+ (R02536, EC 1.2.1.39). Catalysed by phenylacetaldehyde dehydrogenase: OHA34_14590.
- 2-Phenylacetamide => Phenylacetic acid. 2-Phenylacetamide + H2O <=> Phenylacetic acid + Ammonia (R02540, EC 3.5.1.4). Catalysed by amidase: OHA34_06755, OHA34_13405, OHA34_33600.

The pathway described above: Styrene degradation - Spirillospora sp. NBC_01491
KEGG pathway spiq00643
Class: Metabolism > Xenobiotics biodegradation and metabolism
